Organism: Heterocephalus glaber
Source: Rat Genome Database Pathway Ontology annotations
Evidence codes: ISO sequence orthology

Genes annotated directly (17):
- Smad7 (SMAD family member 7): ISO PMID:18662538
- Axin2 (axin 2): ISO PMID:18432252
- Mlh1 (mutL homolog 1): ISO PMID:11900875
- Kras (KRas proto-oncogene, GTPase): ISO PMID:16112461
- Msh2 (mutS homolog 2): ISO PMID:11900875
- Smad4 (SMAD family member 4): ISO PMID:17613544
- Tgfbr2 (transforming growth factor beta receptor 2): ISO PMID:17613544
- Smad2 (SMAD family member 2): ISO PMID:17613544
- Braf (B-Raf proto-oncogene, serine/threonine kinase): ISO PMID:18098337
- Pms2 (PMS1 homolog 2, mismatch repair system component): ISO PMID:11900875
- Ctnnb1 (catenin beta 1): ISO PMID:18432252
- Apc (APC regulator of Wnt signaling pathway): ISO PMID:18432252
- Axin1 (axin 1): ISO PMID:18432252
- Tgfbr1 (transforming growth factor beta receptor 1): ISO PMID:17613544
- Msh6 (mutS homolog 6): ISO PMID:11900875
- Smad3 (SMAD family member 3): ISO PMID:17613544
- Tgfb1 (transforming growth factor beta 1): ISO PMID:17613544

Pathway: colorectal cancer pathway
Colorectal cancer are malignant tumors of the colon and rectum. Both risk factors usually relating to life style such as physical exercise or use of tobacco and genetics contribute to the development of the condition. Mutations in the components of canonical Wnt and Smad-dependent TGF-beta signaling and of DNA mismatch repair pathways  have been associated with the pathogenesis of colorectal cancer pathway.
Identifier: PW:0000612
Parent terms: is a gastrointestinal cancer pathway
